A KEGG organism pathway
Organism: Rothia kristinae (Prokaryotes > Bacteria > Actinomycetota > Rothia)
Genes are placed on KEGG's reference pathway by orthology. The organism may not use every step.

Reaction sequence 1:
1) D-Fructose 6-phosphate <=> D-Mannose 6-phosphate. D-Mannose 6-phosphate <=> D-Fructose 6-phosphate (R00772, EC 5.3.1.8). Catalysed by mannose-6-phosphate isomerase: manA (I6G21_05965).
2) D-Mannose 6-phosphate <=> D-Mannose 1-phosphate (R01818, EC 5.4.2.8). Catalysed by phosphomannomutase: I6G21_05960, I6G21_06920.
3) D-Mannose 1-phosphate => GDP-mannose. GTP + D-Mannose 1-phosphate <=> Diphosphate + GDP-mannose (R00885, EC 2.7.7.13). Catalysed by mannose-1-phosphate guanylyltransferase: I6G21_06390.

Further reactions:
  D-Fructose => D-Fructose 6-phosphate. ATP + D-Fructose <=> ADP + D-Fructose 6-phosphate (R00760, EC 2.7.1.4). Catalysed by fructokinase: I6G21_03070.
  D-Fructose 6-phosphate => D-Fructose 1,6-bisphosphate. ATP + D-Fructose 6-phosphate <=> ADP + D-Fructose 1,6-bisphosphate (R00756, EC 2.7.1.11). Catalysed by ATP-dependent phosphofructokinase / diphosphate-dependent phosphofructokinase: I6G21_01545.
  D-Fructose 1,6-bisphosphate => D-Fructose 6-phosphate. D-Fructose 1,6-bisphosphate + H2O <=> D-Fructose 6-phosphate + Orthophosphate (R00762, EC 3.1.3.11). Catalysed by fructose-1,6-bisphosphatase II: glpX (I6G21_06575).
  D-Fructose 6-phosphate <=> D-Fructose 1,6-bisphosphate. Diphosphate + D-Fructose 6-phosphate <=> Orthophosphate + D-Fructose 1,6-bisphosphate (R00764, EC 2.7.1.90). Catalysed by ATP-dependent phosphofructokinase / diphosphate-dependent phosphofructokinase: I6G21_01545.
  D-Fructose 1,6-bisphosphate <=> D-Glyceraldehyde 3-phosphate. D-Fructose 1,6-bisphosphate <=> Glycerone phosphate + D-Glyceraldehyde 3-phosphate (R01068, EC 4.1.2.13). Catalysed by fructose-bisphosphate aldolase, class II: fbaA (I6G21_05210).
  D-Glyceraldehyde 3-phosphate <=> Glycerone phosphate (R01015, EC 5.3.1.1). Catalysed by triosephosphate isomerase (TIM): I6G21_09520.
  D-Fructose 1-phosphate <=> Glycerone phosphate + D-Glyceraldehyde (R02568, EC 4.1.2.13). Catalysed by fructose-bisphosphate aldolase, class II: fbaA.
  D-Fructose 1-phosphate => D-Fructose 1,6-bisphosphate. ATP + D-Fructose 1-phosphate <=> ADP + D-Fructose 1,6-bisphosphate (R13203, EC 2.7.1.56). Catalysed by 1-phosphofructokinase: I6G21_06080.
  D-Fructose => D-Fructose 1-phosphate. Protein N(pi)-phospho-L-histidine + D-Fructose <=> Protein histidine + D-Fructose 1-phosphate (R03232, EC 2.7.1.202). Catalysed by fructose PTS system EIIBC or EIIC component: I6G21_06090.
  D-Mannose => D-Mannose 6-phosphate. Protein N(pi)-phospho-L-histidine + D-Mannose <=> Protein histidine + D-Mannose 6-phosphate (R02630, EC 2.7.1.191). Catalysed by mannose PTS system EIIAB component: I6G21_04415; mannose PTS system EIIC component: I6G21_04410; mannose PTS system EIID component: manZ (I6G21_04405).
  D-Allose 6-phosphate <=> D-Allulose 6-phosphate (R09030, EC 5.3.1.6). Catalysed by ribose 5-phosphate isomerase B: I6G21_09905.

Name of this pathway: Fructose and mannose metabolism - Rothia kristinae
KEGG pathway rkr00051
Class: Metabolism > Carbohydrate metabolism

Modules complete in this genome:
  GDP-Man biosynthesis, Fru-6P => GDP-Man (M01000)
